Organism: Mus musculus (translated from human by orthology)
Evidence: text mining, prediction, high-throughput screens or automatic expansion of pathway diagrams; not curated as such by hand

Text-mined or predicted regulation:
1. Transcription factors without a cited paper, each regulates transcription of [this gene product]: Egr1 [PAZAR, DoRothEA confidence D]; Gabpa [ENCODE-proximal]; Mitf [HOCOMOCO, JASPAR, PAZAR, DoRothEA confidence C]

Target: Mrpl27
Identifier: Q99N92
Protein name: Large ribosomal subunit protein bL27m